L-isoleucine biosynthesis in Orbilia oligospora ATCC 24927

Class: Amino-acid biosynthesis. Proteins placed by automatic annotation (unreviewed entries).

Sub-pathway: 2-oxobutanoate from L-threonine
Step 1 of 1: threonine ammonia-lyase (EC 4.3.1.19). Genes: AOL_s00215g351 (G1XU72)
  L-threonine = 2-oxobutanoate + NH4(+) [RHEA:22108]

Sub-pathway: L-isoleucine from 2-oxobutanoate
Step 1 of 4: acetolactate synthase (EC 2.2.1.6). Genes: AOL_s00004g283 (G1WYC3), AOL_s00075g7 (G1X808)
  2 pyruvate + H(+) = (2S)-2-acetolactate + CO2 [RHEA:25249]
Step 2 of 4: ketol-acid reductoisomerase (NADP(+)) (EC 1.1.1.86); ketol-acid reductoisomerase [NAD(P)(+)] (EC 1.1.1.383). Genes: AOL_s00075g156 (G1X8F7)
  (2R)-2,3-dihydroxy-3-methylbutanoate + NADP(+) = (2S)-2-acetolactate + NADPH + H(+) [RHEA:22068]
  (2R,3R)-2,3-dihydroxy-3-methylpentanoate + NADP(+) = (S)-2-ethyl-2-hydroxy-3-oxobutanoate + NADPH + H(+) [RHEA:13493]
Step 3 of 4: dihydroxy-acid dehydratase (EC 4.2.1.9). Genes: AOL_s00080g165 (G1XED0)
  (2R,3R)-2,3-dihydroxy-3-methylpentanoate = (S)-3-methyl-2-oxopentanoate + H2O [RHEA:27694]
  (2R)-2,3-dihydroxy-3-methylbutanoate = 3-methyl-2-oxobutanoate + H2O [RHEA:24809]

Not placed at a step:
Other members. Genes: AOL_s00188g25 (G1XQ14)
